MapMan bin: Protein translocation > chloroplast > thylakoid membrane SRP insertion system > TIC-to-SRP handover factor (LTD)
Species: Manihot esculenta
Database: MapMan bin assignment (MapMan store resource 540)
Identifier: 23.1.7.1
Parent bin: Protein translocation > chloroplast > thylakoid membrane SRP insertion system

Genes assigned to this bin (2):
- LOC110611170 (protein LHCP TRANSLOCATION DEFECT)
- LOC110601000 (protein LHCP TRANSLOCATION DEFECT)
